Proline biosynthesis in Neisseria meningitidis MC58

Genome GCF_000008805.1 (Betaproteobacteria); 3 of 4 orthologous groups present.

- ProB, Glutamate 5-kinase (COG0263; EC 2.7.2.11): NMB_RS05585 (WP_002213646.1, 369 aa)
- ProA, Gamma-glutamyl phosphate reductase (COG0014; EC 1.2.1.41): NMB_RS05580 (WP_002244113.1, 420 aa)
- ProC, Pyrroline-5-carboxylate reductase (COG0345; EC 1.5.1.2): NMB_RS00285 (WP_225905354.1, 269 aa)
Not found in this genome: OCDMu (COG2423)
